Bacillus safensis U14-5

Carbohydrate-active enzymes of this genome, by CAZy family (locus or protein name [GenBank protein]).
Taxonomy ID: 561879
Lineage: cellular organisms; Bacteria; Bacillati; Bacillota; Bacilli; Caryophanales; Bacillaceae; Bacillus
Glycoside Hydrolases (GH) in 35 proteins; GlycosylTransferases (GT) in 37 proteins; Polysaccharide Lyases (PL) in 2 proteins; Carbohydrate Esterases (CE) in 11 proteins; Carbohydrate-Binding Modules (CBM) in 15 proteins

GH1 (6): BSA145_01495 [APT44711.1]; BSA145_09030 [APT46025.1]; BSA145_01585 [APT44727.1]; BSA145_01905 [APT44786.1]; BSA145_02005 [APT44805.1]; BSA145_19485 [APT47855.1]
GH3 (1): BSA145_08665 [APT45966.1]
GH4 (3): BSA145_11240 [APT46392.1]; BSA145_02175 [APT44838.1]; BSA145_11210 [APT46386.1]
GH5 (1): BSA145_16070 [APT47251.1]
GH9+CBM3 (1): BSA145_16055 [APT47248.1]
GH10 (1): BSA145_16065 [APT47250.1]
GH11 (1): BSA145_18050 [APT47594.1]
GH13 (1): BSA145_11510 [APT46437.1]
GH16 (1): BSA145_10390 [APT46252.1]
GH23 (2): BSA145_18140 [APT47611.1]; BSA145_13690 [APT46814.1]
GH28 (1): BSA145_04835 [APT45308.1]
GH30 (1): BSA145_17145 [APT47435.1]
GH32 (1): BSA145_02450 [APT44886.1]
GH38 (1): BSA145_09060 [APT46031.1]
GH42 (1): BSA145_01655 [APT44740.1]
GH43+CBM6 (1): BSA145_17140 [APT47434.1]
GH43+CBM91 (1): BSA145_18070 [APT47598.1]
GH48 (1): BSA145_16060 [APT47249.1]
GH51 (1): BSA145_07545 [APT45764.1]
GH53 (1): BSA145_01660 [APT44741.1]
GH73 (3): BSA145_05280 [APT45385.1]; BSA145_08525 [APT45946.1]; BSA145_03440 [APT45061.1]
GH126 (1): BSA145_10065 [APT46195.1]
GH171 (1): BSA145_08660 [APT45965.1]
GHnc (1): BSA145_21120 [APT48391.1]
GT1 (1): BSA145_04290 [APT45216.1]
GT2 (15): BSA145_04375 [APT45227.1]; BSA145_06620 [APT45597.1]; BSA145_04390 [APT45230.1]; BSA145_02720 [APT44932.1]; BSA145_03355 [APT45045.1]; BSA145_02550 [APT48117.1]; BSA145_18395 [APT47655.1]; BSA145_02505 [APT44895.1]; BSA145_03565 [APT45085.1]; BSA145_03495 [APT45071.1]; BSA145_11830 [APT46496.1]; BSA145_03470 [APT45066.1]; BSA145_11160 [APT46378.1]; BSA145_11315 [APT46404.1]; BSA145_10080 [APT46198.1]
GT4 (5): BSA145_03570 [APT48132.1]; BSA145_18805 [APT47729.1]; BSA145_04370 [APT45226.1]; BSA145_03540 [APT45080.1]; BSA145_04380 [APT45228.1]
GT26 (1): BSA145_03450 [APT45062.1]
GT28 (2): BSA145_18560 [APT47684.1]; BSA145_15330 [APT47110.1]
GT51 (4): BSA145_02770 [APT44942.1]; BSA145_13030 [APT46694.1]; BSA145_18745 [APT47717.1]; BSA145_05850 [APT45490.1]
GT119 (5): BSA145_02415 [APT44879.1]; BSA145_15325 [APT47109.1]; BSA145_06245 [APT45559.1]; BSA145_15130 [APT47075.1]; BSA145_06250 [APT45560.1]
GT122 (1): BSA145_04385 [APT45229.1]
GTnc (3): BSA145_11165 [APT46379.1]; BSA145_11155 [APT46377.1]; BSA145_02580 [APT44908.1]
PL1 (1): BSA145_02120 [APT48109.1]
PL9 (1): BSA145_02195 [APT44841.1]
CE4 (6): BSA145_11610 [APT46455.1]; BSA145_16185 [APT47272.1]; BSA145_20445 [APT48031.1]; BSA145_20490 [APT48038.1]; BSA145_04325 [APT48139.1]; BSA145_08620 [APT45963.1]
CE7 (1): BSA145_09540 [APT46108.1]
CE8 (1): BSA145_17945 [APT47577.1]
CE9 (1): BSA145_04100 [APT45182.1]
CE12 (1): BSA145_11735 [APT46477.1]
CE14 (1): BSA145_18810 [APT47730.1]
CBM50 (8): BSA145_06145 [APT45541.1]; BSA145_19120 [APT47789.1]; BSA145_19080 [APT47782.1]; BSA145_14020 [APT46870.1]; BSA145_08030 [APT45855.1]; BSA145_07890 [APT45828.1]; BSA145_14720 [APT47002.1]; BSA145_16910 [APT47399.1]
CBM50+CBM50 (2): BSA145_12730 [APT46636.1]; BSA145_18170 [APT47616.1]
CBM50+CBM50+CBM50+CBM50 (1): BSA145_18255 [APT47630.1]
CBM50+CBM50+GH18 (1): BSA145_00940 [APT44618.1]